AGORA2 Klebsiella aerogenes CAV1320: Pyruvate metabolism
Organism: Klebsiella aerogenes CAV1320
27 reactions and 45 genes.
Reactions are grouped by the subsystem they have in other AGORA2 strains.

reaction | equation | compartment | EC | gene rule | PMID
aldehyde dehydrogenase (aminoacetaldehyde, nad[c]) | Aminoacetaldehyde + H2O + NAD+ <-> Glycine + 2 H+ + NADH | cytoplasm | 1.2.1.3 | Klebsiella_aerogenes_CAV1320__.RAST.CDS.4264 or Klebsiella_aerogenes_CAV1320__.RAST.CDS.3874 or Klebsiella_aerogenes_CAV1320__.RAST.CDS.3953 or Klebsiella_aerogenes_CAV1320__.RAST.CDS.1079 or Klebsiella_aerogenes_CAV1320__.RAST.CDS.1897 | -
acetoin dehydrogenase | (R)-Acetoin + NAD+ -> Diacetyl + H+ + NADH | cytoplasm | 1.1.1.5 | Klebsiella_aerogenes_CAV1320__.RAST.CDS.1064 | -
2-Oxogluterate synthase | CO2 + NADH + Succinyl-CoA -> 2-Oxoglutarate + CoA + NAD+ | cytoplasm | 1.2.4.2, 1.8.1.4, 2.3.1.61 | Klebsiella_aerogenes_CAV1320__.RAST.CDS.1747 or Klebsiella_aerogenes_CAV1320__.RAST.CDS.1746 | -
alcohol dehydrogenase (glycerol) | D-Glyceraldehyde + H+ + NADH <-> Glycerol + NAD+ | cytoplasm | 1.1.1.1 | Klebsiella_aerogenes_CAV1320__.RAST.CDS.3383 or Klebsiella_aerogenes_CAV1320__.RAST.CDS.1202 or Klebsiella_aerogenes_CAV1320__.RAST.CDS.2643 or Klebsiella_aerogenes_CAV1320__.RAST.CDS.3318 or Klebsiella_aerogenes_CAV1320__.RAST.CDS.839 or Klebsiella_aerogenes_CAV1320__.RAST.CDS.593 or Klebsiella_aerogenes_CAV1320__.RAST.CDS.3232 | -
Lactaldehyde Dehydrogenase | H2O + (S)-lactaldehyde + NAD+ -> 2 H+ + L-lactate + NADH | cytoplasm | 1.2.1.22 | Klebsiella_aerogenes_CAV1320__.RAST.CDS.2996 | -
L-Lactate dehydrogenase, irreversible | 2 Ferricytochrome c + L-lactate -> 2 Ferrocytochrome C + 2 H+ + Pyruvate | cytoplasm | - | Klebsiella_aerogenes_CAV1320__.RAST.CDS.3304 | -
D-Lactate Dehydrogenase | D-lactate + NAD+ <-> H+ + NADH + Pyruvate | cytoplasm | 1.1.1.28 | Klebsiella_aerogenes_CAV1320__.RAST.CDS.430 or Klebsiella_aerogenes_CAV1320__.RAST.CDS.4663 | -
pyruvate formate lyase | CoA + Pyruvate -> Acetyl-CoA + Formate | cytoplasm | 2.3.1.54 | Klebsiella_aerogenes_CAV1320__.RAST.CDS.1552 or Klebsiella_aerogenes_CAV1320__.RAST.CDS.1637 or Klebsiella_aerogenes_CAV1320__.RAST.CDS.4336 or Klebsiella_aerogenes_CAV1320__.RAST.CDS.2582 or Klebsiella_aerogenes_CAV1320__.RAST.CDS.183 or Klebsiella_aerogenes_CAV1320__.RAST.CDS.1636 or Klebsiella_aerogenes_CAV1320__.RAST.CDS.2583 or Klebsiella_aerogenes_CAV1320__.RAST.CDS.1553 | -
acetaldehyde dehydrogenase (acetylating) | Acetaldehyde + CoA + NAD+ <-> Acetyl-CoA + H+ + NADH | cytoplasm | 1.2.1.10 | Klebsiella_aerogenes_CAV1320__.RAST.CDS.2579 or Klebsiella_aerogenes_CAV1320__.RAST.CDS.1202 | -
Acetyl-CoA:carbon-dioxide ligase (ADP-forming) | Acetyl-CoA + Carboxybiotin-carboxyl-carrier protein -> Holocarboxylase (biotin covalent bound to Lys residue of apoC) + Malonyl-CoA | cytoplasm | 6.4.1.2 | Klebsiella_aerogenes_CAV1320__.RAST.CDS.4512 and Klebsiella_aerogenes_CAV1320__.RAST.CDS.2253 | -
Pyruvate-flavodoxin oxidoreductase (EC 1.2.7.-) | Acetyl-CoA + CO2 + Reduced ferredoxin <-> CoA + Oxidized ferredoxin + H+ + Pyruvate | cytoplasm | 1.2.7.1 | Klebsiella_aerogenes_CAV1320__.RAST.CDS.426 | -
pyruvate oxidase | H2O + Pyruvate + Ubiquinone-8 -> Acetate + CO2 + Ubiquinol-8 | cytoplasm | 1.2.2.2 | Klebsiella_aerogenes_CAV1320__.RAST.CDS.1583 | -
acetate kinase | Acetate + ATP <-> Acetyl phosphate + ADP | cytoplasm | 2.7.2.1 | Klebsiella_aerogenes_CAV1320__.RAST.CDS.182 or Klebsiella_aerogenes_CAV1320__.RAST.CDS.4534 | -
acylphosphatase (2) | Acetyl phosphate + H2O -> Acetate + H+ + phosphate | cytoplasm | 3.6.1.7 | Klebsiella_aerogenes_CAV1320__.RAST.CDS.1493 | -
phosphotransacetylase | Acetyl-CoA + phosphate <-> Acetyl phosphate + CoA | cytoplasm | 2.3.1.8 | Klebsiella_aerogenes_CAV1320__.RAST.CDS.4533 | -
pyruvate decarboxylase | H+ + Pyruvate -> Acetaldehyde + CO2 | cytoplasm | 4.1.1.1 | Klebsiella_aerogenes_CAV1320__.RAST.CDS.4476 | -
Formate-hydrogen lyase | Formate + H+ -> CO2 + Hydrogen | cytoplasm | 1.2.1.2, 1.12.1.2 | - | -
L-Lactate dehydrogenase (ubiquinone) | L-lactate + Ubiquinone-8 -> Pyruvate + Ubiquinol-8 | cytoplasm | 1.1.2.3 | Klebsiella_aerogenes_CAV1320__.RAST.CDS.3304 | -
L-Lactate dehydrogenase (menaquinone) | L-lactate + Menaquinone 8 -> Menaquinol 8 + Pyruvate | cytoplasm | 1.1.2.3 | Klebsiella_aerogenes_CAV1320__.RAST.CDS.3304 | -
Malic Enzyme (NADP) | L-malate + NADP+ -> CO2 + NADPH + Pyruvate | cytoplasm | 1.1.1.40 | Klebsiella_aerogenes_CAV1320__.RAST.CDS.4442 | -
phosphoenolpyruvate carboxylase, reversible | H+ + Oxaloacetate + phosphate <-> CO2 + H2O + Phosphoenolpyruvate | cytoplasm | 4.1.1.31 | Klebsiella_aerogenes_CAV1320__.RAST.CDS.2963 | -
Dihydroxyacetone phosphotransferase | glycerone + Phosphoenolpyruvate -> Dihydroxyacetone phosphate + Pyruvate | cytoplasm | 2.7.1.121 | Klebsiella_aerogenes_CAV1320__.RAST.CDS.3786 or Klebsiella_aerogenes_CAV1320__.RAST.CDS.3786 or Klebsiella_aerogenes_CAV1320__.RAST.CDS.3786 or Klebsiella_aerogenes_CAV1320__.RAST.CDS.3787 or Klebsiella_aerogenes_CAV1320__.RAST.CDS.3786 or Klebsiella_aerogenes_CAV1320__.RAST.CDS.3788 | -
Methylglyoxal Synthase | Dihydroxyacetone phosphate -> methylglyoxal + phosphate | cytoplasm | 4.2.3.3 | Klebsiella_aerogenes_CAV1320__.RAST.CDS.1497 | -
Lactoylglutathione Lyase | Reduced glutathione + methylglyoxal -> (R)-S-lactoylglutathionate(1-) | cytoplasm | 4.4.1.5 | Klebsiella_aerogenes_CAV1320__.RAST.CDS.997 | -
Hydroxyacylglutathione Hydrolase | H2O + (R)-S-lactoylglutathionate(1-) -> Reduced glutathione + H+ + D-lactate | cytoplasm | 3.1.2.6 | Klebsiella_aerogenes_CAV1320__.RAST.CDS.2230 | -
D-Lactate dehydrogenase irreversible | 2 Ferricytochrome c + D-lactate -> 2 Ferrocytochrome C + 2 H+ + Pyruvate | cytoplasm | 1.1.2.4, 1.1.2.5 | Klebsiella_aerogenes_CAV1320__.RAST.CDS.4663 or Klebsiella_aerogenes_CAV1320__.RAST.CDS.430 | -
D-lactate dehydrogenase | D-lactate + Ubiquinone-8 -> Pyruvate + Ubiquinol-8 | cytoplasm | 1.1.2.4 | Klebsiella_aerogenes_CAV1320__.RAST.CDS.4663 or Klebsiella_aerogenes_CAV1320__.RAST.CDS.430 | -